Organism: Oleiagrimonas citrea. Proteins placed by automatic annotation (unreviewed entries).

Sub-pathway: FMN from riboflavin (ATP route)
Step 1 of 1: riboflavin kinase (EC 2.7.1.26); FAD synthase (EC 2.7.7.2). Genes: HF690_02270 (A0A846ZI30)
  riboflavin + ATP = FMN + ADP + H(+) [RHEA:14357]
  FMN + ATP + H(+) = FAD + diphosphate [RHEA:17237]

Pathway: FMN biosynthesis (cofactor biosynthesis) in Oleiagrimonas citrea.
